PFAS: predicted functional interactions
Reactome functional interaction network. Organism: Homo sapiens.

PFAS has a predicted functional interaction (classifier score) with ADSL (0.93), ADSS2 (0.92), EEF2 (0.92), GART (0.97), IMPDH1 (0.92), PAICS (0.98), PPAT (0.95).